L-glutamate degradation via mesaconate pathway in Clostridium tepidiprofundi DSM 19306

Class: Amino-acid degradation. Proteins placed by automatic annotation (unreviewed entries).

Sub-pathway: acetate and pyruvate from L-glutamate
Step 1 of 4: methylaspartate mutase (EC 5.4.99.1). Genes: mutE (CLTEP_08440, A0A151B5T0), mamA (CLTEP_08420, A0A151B6E1)
  (2S,3S)-3-methyl-L-aspartate = L-glutamate [RHEA:12857]
Step 2 of 4: methylaspartate ammonia-lyase (EC 4.3.1.2). Genes: CLTEP_08450 (A0A151B621)
  (2S,3S)-3-methyl-L-aspartate = mesaconate + NH4(+) [RHEA:12829]
